Glycerophospholipid metabolism in Silvibacterium dinghuense

Class: Membrane lipid metabolism. Proteins placed by automatic annotation (unreviewed entries).

Member: glycerol-3-phosphate dehydrogenase [NAD(P)(+)] (EC 1.1.1.94); glycerol-3-phosphate dehydrogenase (NAD(+)) (EC 1.1.1.8). Genes: gpsA (ESZ00_15375, A0A4Q1SBE5)
  sn-glycerol 3-phosphate + NAD(+) = dihydroxyacetone phosphate + NADH + H(+) [RHEA:11092]
  sn-glycerol 3-phosphate + NADP(+) = dihydroxyacetone phosphate + NADPH + H(+) [RHEA:11096]
